One carbon pool by folate in Nematostella vectensis
Subsystem of Path2Models BMID000000140638, a genome-scale metabolic model of Nematostella vectensis. It holds 28 reactions and 20 genes.
The model assigns no subsystems; reactions are grouped by the KEGG pathway of their KEGG reaction, so a group may be only a fragment of its pathway. Arrows are two-way because the pipeline did not curate directions.

- (6R)-5,10-methylenetetrahydrofolate + dUMP <-> dTMP + dihydrofolate(2-) in the intracellular. 5,10-Methylenetetrahydrofolate:dUMP C-methyltransferase (EC 2.1.1.45), encoded by NEMVE_v1g227987.
- H(+) + NADH(2-) + dihydrofolate(2-) <-> (6S)-5,6,7,8-tetrahydrofolate + NAD(+) in the intracellular. 5,6,7,8-tetrahydrofolate:NAD+ oxidoreductase (EC 1.5.1.3), encoded by NEMVE_v1g210271.
- H(+) + NADH(2-) + folate <-> dihydrofolate(2-) + NAD(+) in the intracellular. dihydrofolate:NAD+ oxidoreductase (EC 1.5.1.3), encoded by NEMVE_v1g210271.
- H(+) + dihydrofolate(2-) + NADPH <-> NADP(+) + (6S)-5,6,7,8-tetrahydrofolate in the intracellular. 5,6,7,8-tetrahydrofolate:NADP+ oxidoreductase (EC 1.5.1.3), encoded by NEMVE_v1g210271.
- H(+) + NADPH + folate <-> dihydrofolate(2-) + NADP(+) in the intracellular. dihydrofolate:NADP+ oxidoreductase (EC 1.5.1.3), encoded by NEMVE_v1g210271.
- H(+) + (6R)-5,10-methylenetetrahydrofolate + NADPH <-> 5-methyltetrahydrofolate(2-) + NADP(+) in the intracellular. 5-methyltetrahydrofolate:NADP+ oxidoreductase (EC 1.5.1.20, 1.7.99.5), encoded by NEMVE_v1g234844.
- L-methionine zwitterion + (6S)-5,6,7,8-tetrahydrofolate <-> homocysteine zwitterion + 5-methyltetrahydrofolate(2-) in the intracellular. 5-Methyltetrahydrofolate:L-homocysteine S-methyltransferase (EC 2.1.1.13, 2.1.1.14), encoded by NEMVE_v1g245922 or NEMVE_v1g107735 or NEMVE_v1g148225 or NEMVE_v1g236455 or NEMVE_v1g238554.
- H(+) + NADH(2-) + (6R)-5,10-methylenetetrahydrofolate <-> 5-methyltetrahydrofolate(2-) + NAD(+) in the intracellular. 5-methyltetrahydrofolate:NAD+ oxidoreductase (EC 1.5.1.20), encoded by NEMVE_v1g234844.
- 2 H(+) + 2 reduced ferredoxin + (6R)-5,10-methylenetetrahydrofolate <-> 2 oxidized ferredoxin + 5-methyltetrahydrofolate(2-) in the intracellular. 5-methyltetrahydrofolate:ferredoxin oxidoreductase (EC 1.5.7.1), encoded by NEMVE_v1g234844.
- 2 H(+) + 2 NADH(2-) + folate <-> (6S)-5,6,7,8-tetrahydrofolate + 2 NAD(+) in the intracellular. 5,6,7,8-tetrahydrofolate:NAD+ oxidoreductase (EC 1.5.1.3), encoded by NEMVE_v1g210271.
- (6R)-5,10-methylenetetrahydrofolate + NAD(+) <-> NADH(2-) + (6R)-5,10-methenyltetrahydrofolate in the intracellular. 5,10-methylenetetrahydrofolate:NAD+ oxidoreductase (EC 1.5.1.15, 1.5.1.5), encoded by NEMVE_v1g158170.
- H2O + N(1)-(5-phospho-D-ribosyl)glycinamide(1-) + (6R)-5,10-methenyltetrahydrofolate <-> 2 H(+) + N(2)-formyl-N(1)-(5-phospho-D-ribosyl)glycinamide(2-) + (6S)-5,6,7,8-tetrahydrofolate in the intracellular. R04326 (EC 2.1.2.2), encoded by NEMVE_v1g114087.
- H(+) + N(2)-formyl-N(1)-(5-phospho-D-ribosyl)glycinamide(2-) + (6S)-5,6,7,8-tetrahydrofolate <-> 10-formyltetrahydrofolate(2-) + N(1)-(5-phospho-D-ribosyl)glycinamide(1-) in the intracellular. 10-Formyltetrahydrofolate:5'-phosphoribosylglycinamide formyltransferase (EC 2.1.2.2), encoded by NEMVE_v1g114087 or NEMVE_v1g158170 or NEMVE_v1g170139 or NEMVE_v1g60966.
- 10-formyltetrahydrofolate(2-) + 5-amino-1-(5-phospho-D-ribosyl)imidazole-4-carboxamide(2-) <-> 5-formamido-1-(5-phospho-D-ribosyl)imidazole-4-carboxamide(2-) + (6S)-5,6,7,8-tetrahydrofolate in the intracellular. 10-Formyltetrahydrofolate:5'-phosphoribosyl-5-amino-4-imidazolecarboxamide formyltransferase (EC 2.1.2.3), encoded by NEMVE_v1g170139 or NEMVE_v1g60966 or NEMVE_v1g114087 or NEMVE_v1g158170.
- (6R)-5,10-methylenetetrahydrofolate + H2O + glycine <-> L-serine + (6S)-5,6,7,8-tetrahydrofolate in the intracellular. 5,10-Methylenetetrahydrofolate:glycine hydroxymethyltransferase (EC 2.1.2.1), encoded by NEMVE_v1g129467 or NEMVE_v1g184037 or NEMVE_v1g137645.
- NH4(+) + dihydrolipoylprotein + (6R)-5,10-methylenetetrahydrofolate <-> (6S)-5,6,7,8-tetrahydrofolate + S(8)-aminomethyldihydrolipoylprotein in the intracellular. S-aminomethyldihydrolipoylprotein:(6S)-tetrahydrofolate aminomethyltransferase (ammonia-forming) (EC 2.1.2.10), encoded by NEMVE_v1g137645 or NEMVE_v1g129467 or NEMVE_v1g184037.
- L-glutamate + 5-formimidoyltetrahydrofolate(2-) <-> N-formimidoyl-L-glutamate(1-) + (6S)-5,6,7,8-tetrahydrofolate in the intracellular. 5-Formiminotetrahydrofolate:L-glutamate N-formiminotransferase (EC 2.1.2.5, 4.3.1.4), encoded by NEMVE_v1g162049.
- H(+) + N-formyl-L-glutamate(2-) + (6S)-5,6,7,8-tetrahydrofolate <-> L-glutamate + 5-Formyltetrahydrofolate in the intracellular. 5-Formyltetrahydrofolate:L-glutamate N-formiminotransferase (EC 2.1.2.5), encoded by NEMVE_v1g162049.
- H(+) + ATP + 5-Formyltetrahydrofolate <-> H(+) + (6R)-5,10-methenyltetrahydrofolate + ADP + phosphate in the intracellular. 5-Formyltetrahydrofolate cyclo-ligase (ADP-forming) (EC 6.3.3.2), encoded by NEMVE_v1g169978.
- 2 H(+) + 5-formimidoyltetrahydrofolate(2-) <-> NH4(+) + (6R)-5,10-methenyltetrahydrofolate in the intracellular. 5-Formiminotetrahydrofolate ammonia-lyase (cyclizing) (EC 4.3.1.4), encoded by NEMVE_v1g162049.
- H2O + (6R)-5,10-methenyltetrahydrofolate <-> H(+) + 10-formyltetrahydrofolate(2-) in the intracellular. 5,10-Methenyltetrahydrofolate 5-hydrolase (decyclizing) (EC 3.5.4.9, 6.3.4.3), encoded by NEMVE_v1g158170.
- (6S)-5,6,7,8-tetrahydrofolate + N-formylmethionyl-tRNA(fMet) <-> 10-formyltetrahydrofolate(2-) + Met-tRNA(Met) in the intracellular. 10-Formyltetrahydrofolate:L-methionyl-tRNA N-formyltransferase (EC 2.1.2.9), encoded by NEMVE_v1g156333 or NEMVE_v1g236947.
- H2O + 10-formyltetrahydrofolate(2-) + NADP(+) <-> H(+) + CO(2) + NADPH + (6S)-5,6,7,8-tetrahydrofolate in the intracellular. 10-formyltetrahydrofolate:NADP+ oxidoreductase (EC 1.5.1.6), encoded by NEMVE_v1g200699.
- ATP + formate + (6S)-5,6,7,8-tetrahydrofolate <-> 10-formyltetrahydrofolate(2-) + ADP + phosphate in the intracellular. Formate:tetrahydrofolate ligase (ADP-forming) (EC 3.5.4.9, 6.3.4.3), encoded by NEMVE_v1g158170 or NEMVE_v1g114087 or NEMVE_v1g170139 or NEMVE_v1g60966.
- 2 H(+) + 2 NADPH + folate <-> 2 NADP(+) + (6S)-5,6,7,8-tetrahydrofolate in the intracellular. 5,6,7,8-tetrahydrofolate:NADP+ oxidoreductase (EC 1.5.1.3), encoded by NEMVE_v1g210271.
- (6R)-5,10-methylenetetrahydrofolate + NADP(+) <-> (6R)-5,10-methenyltetrahydrofolate + NADPH in the intracellular. 5,10-methylenetetrahydrofolate:NADP+ oxidoreductase (EC 1.5.1.5), encoded by NEMVE_v1g158170.
- H2O + (6R)-5,10-methenyltetrahydrofolate <-> H(+) + 5-Formyltetrahydrofolate in the intracellular. S-Aminomethyldihydrolipoylprotein:(6S)-tetrahydrofolate aminomethyltransferase (ammonia-forming) (EC 2.1.2.10), encoded by NEMVE_v1g137645.
- D-alanine zwitterion + (6R)-5,10-methylenetetrahydrofolate + H2O <-> 2-methylserine zwitterion + (6S)-5,6,7,8-tetrahydrofolate in the intracellular. 5,10-Methylenetetrahydrofolate:D-alanine 2-hydroxymethyltransferase (EC 2.1.2.7), encoded by NEMVE_v1g129467 or NEMVE_v1g137645 or NEMVE_v1g184037.